# Enzyme classification > EC_3 hydrolases

Organism: Cenchrus purpureus
Source: MapMan bin assignment (PLAZA 5.0)

Enzyme classification > EC_3 hydrolases > EC_3.1 hydrolase acting on ester bond (62):
GWHGAORA029590 GWHGAORA019083 GWHGAORA001518 GWHGAORA028323 GWHGAORA021146 GWHGAORA025984 GWHGAORA029192 GWHGAORA063409 GWHGAORA054046 GWHGAORA063894 GWHGAORA041505 GWHGAORA029591 GWHGAORA056880 GWHGAORA001523 GWHGAORA021010 GWHGAORA063414 GWHGAORA029567 GWHGAORA033394 GWHGAORA008115 GWHGAORA044417 GWHGAORA035307 GWHGAORA063411 GWHGAORA006621 GWHGAORA027762 GWHGAORA029566
GWHGAORA000631 GWHGAORA033395 GWHGAORA015017 GWHGAORA041504 GWHGAORA028356 GWHGAORA063895 GWHGAORA050487 GWHGAORA015842 GWHGAORA052789 GWHGAORA063413 GWHGAORA019973 GWHGAORA064296 GWHGAORA063400 GWHGAORA057275 GWHGAORA039661 GWHGAORA063410 GWHGAORA056168 GWHGAORA038447 GWHGAORA054186 GWHGAORA007371 GWHGAORA009166 GWHGAORA021183 GWHGAORA004635 GWHGAORA030250 GWHGAORA001114
GWHGAORA063313 GWHGAORA063408 GWHGAORA021011 GWHGAORA046197 GWHGAORA015033 GWHGAORA029630 GWHGAORA054096 GWHGAORA021012 GWHGAORA000943 GWHGAORA014778 GWHGAORA063401 GWHGAORA058066

Enzyme classification > EC_3 hydrolases > EC_3.2 glycosylase (385):
GWHGAORA000056, GWHGAORA000065, GWHGAORA000135, GWHGAORA000407, GWHGAORA000466, GWHGAORA001432, GWHGAORA001773, GWHGAORA001870, GWHGAORA002519, GWHGAORA002618, GWHGAORA002711, GWHGAORA002713, GWHGAORA002716, GWHGAORA002752, GWHGAORA002792, GWHGAORA002794, GWHGAORA002852, GWHGAORA003071, GWHGAORA003078, GWHGAORA003140, GWHGAORA003162, GWHGAORA003421, GWHGAORA003607, GWHGAORA003692, GWHGAORA003731,
GWHGAORA003732, GWHGAORA003748, GWHGAORA003750, GWHGAORA004045, GWHGAORA004464, GWHGAORA005890, GWHGAORA005922, GWHGAORA006025, GWHGAORA006057, GWHGAORA006672, GWHGAORA006674, GWHGAORA006697, GWHGAORA006745, GWHGAORA006753, GWHGAORA006754, GWHGAORA006757, GWHGAORA006758, GWHGAORA006904, GWHGAORA006905, GWHGAORA007432, GWHGAORA007514, GWHGAORA007595, GWHGAORA007596, GWHGAORA007597, GWHGAORA007663,
GWHGAORA007706, GWHGAORA008019, GWHGAORA008625, GWHGAORA008626, GWHGAORA008639, GWHGAORA008897, GWHGAORA009084, GWHGAORA009113, GWHGAORA009793, GWHGAORA010180, GWHGAORA010190, GWHGAORA011611, GWHGAORA011629, GWHGAORA011664, GWHGAORA012071, GWHGAORA012265, GWHGAORA012273, GWHGAORA012427, GWHGAORA012691, GWHGAORA013816, GWHGAORA013842, GWHGAORA013875, GWHGAORA013929, GWHGAORA014598, GWHGAORA014600,
GWHGAORA015194, GWHGAORA015199, GWHGAORA015200, GWHGAORA015201, GWHGAORA015268, GWHGAORA015484, GWHGAORA015741, GWHGAORA015767, GWHGAORA015829, GWHGAORA015868, GWHGAORA015895, GWHGAORA016084, GWHGAORA016406, GWHGAORA016449, GWHGAORA016464, GWHGAORA016881, GWHGAORA016922, GWHGAORA017506, GWHGAORA017706, GWHGAORA017757, GWHGAORA018445, GWHGAORA018446, GWHGAORA019047, GWHGAORA019066, GWHGAORA019116,
GWHGAORA019129, GWHGAORA019322, GWHGAORA019463, GWHGAORA019633, GWHGAORA019736, GWHGAORA019903, GWHGAORA019959, GWHGAORA020171, GWHGAORA020371, GWHGAORA020390, GWHGAORA020425, GWHGAORA020550, GWHGAORA020747, GWHGAORA020868, GWHGAORA020869, GWHGAORA021837, GWHGAORA022082, GWHGAORA022248, GWHGAORA022250, GWHGAORA022295, GWHGAORA022296, GWHGAORA022298, GWHGAORA022301, GWHGAORA022318, GWHGAORA022594,
GWHGAORA022620, GWHGAORA022621, GWHGAORA022622, GWHGAORA022623, GWHGAORA022624, GWHGAORA023071, GWHGAORA023082, GWHGAORA023092, GWHGAORA023093, GWHGAORA023100, GWHGAORA023562, GWHGAORA023889, GWHGAORA023900, GWHGAORA025433, GWHGAORA025517, GWHGAORA026054, GWHGAORA026707, GWHGAORA026709, GWHGAORA026751, GWHGAORA026841, GWHGAORA026931, GWHGAORA027219, GWHGAORA027547, GWHGAORA027696, GWHGAORA028659,
GWHGAORA028661, GWHGAORA028714, GWHGAORA029074, GWHGAORA029521, GWHGAORA029523, GWHGAORA029524, GWHGAORA029554, GWHGAORA029569, GWHGAORA029572, GWHGAORA029573, GWHGAORA029647, GWHGAORA029993, GWHGAORA030229, GWHGAORA030242, GWHGAORA030243, GWHGAORA030244, GWHGAORA030245, GWHGAORA030247, GWHGAORA030573, GWHGAORA030584, GWHGAORA030614, GWHGAORA030639, GWHGAORA030655, GWHGAORA030734, GWHGAORA030839,
GWHGAORA030906, GWHGAORA030940, GWHGAORA031206, GWHGAORA031270, GWHGAORA031432, GWHGAORA031652, GWHGAORA032300, GWHGAORA032362, GWHGAORA032404, GWHGAORA032682, GWHGAORA032758, GWHGAORA032788, GWHGAORA032898, GWHGAORA033133, GWHGAORA033209, GWHGAORA033793, GWHGAORA034391, GWHGAORA034645, GWHGAORA034648, GWHGAORA034649, GWHGAORA034652, GWHGAORA034660, GWHGAORA034667, GWHGAORA034669, GWHGAORA034682,
GWHGAORA034770, GWHGAORA034816, GWHGAORA035099, GWHGAORA035395, GWHGAORA035404, GWHGAORA035474, GWHGAORA035478, GWHGAORA035503, GWHGAORA036279, GWHGAORA036737, GWHGAORA037029, GWHGAORA037228, GWHGAORA037385, GWHGAORA037395, GWHGAORA037417, GWHGAORA037678, GWHGAORA037680, GWHGAORA037734, GWHGAORA037736, GWHGAORA037737, GWHGAORA037820, GWHGAORA038088, GWHGAORA038414, GWHGAORA038569, GWHGAORA038650,
GWHGAORA038688, GWHGAORA038689, GWHGAORA038709, GWHGAORA038710, GWHGAORA038955, GWHGAORA039007, GWHGAORA040586, GWHGAORA040995, GWHGAORA041152, GWHGAORA041153, GWHGAORA041810, GWHGAORA041818, GWHGAORA041836, GWHGAORA042108, GWHGAORA042153, GWHGAORA042226, GWHGAORA042411, GWHGAORA042434, GWHGAORA043214, GWHGAORA043239, GWHGAORA043586, GWHGAORA043969, GWHGAORA043996, GWHGAORA044745, GWHGAORA045167,
GWHGAORA045228, GWHGAORA045229, GWHGAORA045466, GWHGAORA045529, GWHGAORA045744, GWHGAORA045770, GWHGAORA045818, GWHGAORA046152, GWHGAORA046153, GWHGAORA046202, GWHGAORA046204, GWHGAORA046205, GWHGAORA046207, GWHGAORA046208, GWHGAORA046209, GWHGAORA046217, GWHGAORA046370, GWHGAORA046783, GWHGAORA047154, GWHGAORA047186, GWHGAORA047200, GWHGAORA047391, GWHGAORA047613, GWHGAORA047733, GWHGAORA048023,
GWHGAORA048025, GWHGAORA048026, GWHGAORA048094, GWHGAORA048095, GWHGAORA048166, GWHGAORA048167, GWHGAORA048223, GWHGAORA048224, GWHGAORA048225, GWHGAORA048226, GWHGAORA048366, GWHGAORA048777, GWHGAORA048778, GWHGAORA048935, GWHGAORA049028, GWHGAORA049033, GWHGAORA049034, GWHGAORA049041, GWHGAORA049042, GWHGAORA049077, GWHGAORA049320, GWHGAORA049773, GWHGAORA049811, GWHGAORA049881, GWHGAORA049964,
GWHGAORA050265, GWHGAORA050318, GWHGAORA050634, GWHGAORA050916, GWHGAORA051129, GWHGAORA051130, GWHGAORA051158, GWHGAORA051305, GWHGAORA051308, GWHGAORA051479, GWHGAORA051538, GWHGAORA051570, GWHGAORA052166, GWHGAORA053173, GWHGAORA053186, GWHGAORA053789, GWHGAORA053950, GWHGAORA054232, GWHGAORA055041, GWHGAORA055042, GWHGAORA055075, GWHGAORA055176, GWHGAORA055191, GWHGAORA055292, GWHGAORA055337,
GWHGAORA055645, GWHGAORA055974, GWHGAORA056122, GWHGAORA056164, GWHGAORA056167, GWHGAORA056171, GWHGAORA056190, GWHGAORA056250, GWHGAORA056560, GWHGAORA056770, GWHGAORA056863, GWHGAORA056944, GWHGAORA056977, GWHGAORA056978, GWHGAORA056981, GWHGAORA057348, GWHGAORA057392, GWHGAORA057774, GWHGAORA057865, GWHGAORA057870, GWHGAORA058173, GWHGAORA058178, GWHGAORA058182, GWHGAORA058293, GWHGAORA058723,
GWHGAORA058757, GWHGAORA058872, GWHGAORA059084, GWHGAORA059313, GWHGAORA059320, GWHGAORA059926, GWHGAORA060887, GWHGAORA060892, GWHGAORA060953, GWHGAORA061020, GWHGAORA061027, GWHGAORA061582, GWHGAORA061594, GWHGAORA062013, GWHGAORA062014, GWHGAORA062015, GWHGAORA062287, GWHGAORA062305, GWHGAORA062650, GWHGAORA063494, GWHGAORA063510, GWHGAORA063511, GWHGAORA063650, GWHGAORA063679, GWHGAORA064548,
GWHGAORA064549, GWHGAORA064561, GWHGAORA065012, GWHGAORA065042, GWHGAORA065131, GWHGAORA065134, GWHGAORA065219, GWHGAORA065235, GWHGAORA065470, GWHGAORA065480

Enzyme classification > EC_3 hydrolases > EC_3.3 hydrolase acting on ether bond (2):
GWHGAORA035617 GWHGAORA035616

Enzyme classification > EC_3 hydrolases > EC_3.4 hydrolase acting on peptide bond (peptidase) (127):
GWHGAORA000019, GWHGAORA000027, GWHGAORA000028, GWHGAORA000081, GWHGAORA000089, GWHGAORA000296, GWHGAORA000433, GWHGAORA000449, GWHGAORA000450, GWHGAORA000455, GWHGAORA000456, GWHGAORA000776, GWHGAORA000778, GWHGAORA001031, GWHGAORA001055, GWHGAORA001335, GWHGAORA001355, GWHGAORA001419, GWHGAORA001421, GWHGAORA001734, GWHGAORA003509, GWHGAORA003919, GWHGAORA004007, GWHGAORA004372, GWHGAORA004716,
GWHGAORA004762, GWHGAORA004763, GWHGAORA005595, GWHGAORA005596, GWHGAORA005810, GWHGAORA005995, GWHGAORA006388, GWHGAORA006390, GWHGAORA006391, GWHGAORA007690, GWHGAORA008803, GWHGAORA008829, GWHGAORA009267, GWHGAORA009273, GWHGAORA010968, GWHGAORA010972, GWHGAORA011329, GWHGAORA011354, GWHGAORA011361, GWHGAORA011384, GWHGAORA011446, GWHGAORA011447, GWHGAORA012336, GWHGAORA017999, GWHGAORA018000,
GWHGAORA018788, GWHGAORA019879, GWHGAORA019921, GWHGAORA020226, GWHGAORA020754, GWHGAORA021328, GWHGAORA021329, GWHGAORA021365, GWHGAORA021366, GWHGAORA021678, GWHGAORA021845, GWHGAORA021951, GWHGAORA021975, GWHGAORA025734, GWHGAORA025777, GWHGAORA026942, GWHGAORA027977, GWHGAORA029033, GWHGAORA029034, GWHGAORA029076, GWHGAORA029079, GWHGAORA029710, GWHGAORA030483, GWHGAORA030520, GWHGAORA030913,
GWHGAORA030947, GWHGAORA032657, GWHGAORA034673, GWHGAORA035465, GWHGAORA035947, GWHGAORA037067, GWHGAORA038413, GWHGAORA038981, GWHGAORA040200, GWHGAORA041561, GWHGAORA042095, GWHGAORA042096, GWHGAORA042633, GWHGAORA042644, GWHGAORA042645, GWHGAORA042646, GWHGAORA042647, GWHGAORA042649, GWHGAORA042800, GWHGAORA045875, GWHGAORA045888, GWHGAORA047057, GWHGAORA047062, GWHGAORA047462, GWHGAORA047492,
GWHGAORA048141, GWHGAORA048871, GWHGAORA049436, GWHGAORA052074, GWHGAORA052075, GWHGAORA052468, GWHGAORA052469, GWHGAORA054666, GWHGAORA056386, GWHGAORA057388, GWHGAORA057390, GWHGAORA057437, GWHGAORA057438, GWHGAORA057450, GWHGAORA058786, GWHGAORA060028, GWHGAORA061253, GWHGAORA061500, GWHGAORA062536, GWHGAORA062635, GWHGAORA062823, GWHGAORA063657, GWHGAORA063658, GWHGAORA063685, GWHGAORA063996,
GWHGAORA064262, GWHGAORA065408

Enzyme classification > EC_3 hydrolases > EC_3.5 hydrolase acting on carbon-nitrogen bond, other than peptide bond (6):
- GWHGAORA048268
- GWHGAORA008480
- GWHGAORA016902
- GWHGAORA011962
- GWHGAORA016872
- GWHGAORA036914

Enzyme classification > EC_3 hydrolases > EC_3.6 hydrolase acting on acid anhydride (60):
GWHGAORA000164, GWHGAORA003260, GWHGAORA005060, GWHGAORA005628, GWHGAORA005648, GWHGAORA005899, GWHGAORA008787, GWHGAORA010746, GWHGAORA011510, GWHGAORA011511, GWHGAORA011512, GWHGAORA016598, GWHGAORA016599, GWHGAORA017447, GWHGAORA017530, GWHGAORA018174, GWHGAORA018182, GWHGAORA022246, GWHGAORA022283, GWHGAORA023442, GWHGAORA023687, GWHGAORA023989, GWHGAORA025251, GWHGAORA026519, GWHGAORA027360,
GWHGAORA027390, GWHGAORA027482, GWHGAORA029154, GWHGAORA031211, GWHGAORA032108, GWHGAORA037293, GWHGAORA038210, GWHGAORA039932, GWHGAORA040272, GWHGAORA042285, GWHGAORA042544, GWHGAORA042545, GWHGAORA043057, GWHGAORA043058, GWHGAORA043074, GWHGAORA043082, GWHGAORA044279, GWHGAORA045224, GWHGAORA047510, GWHGAORA049985, GWHGAORA052374, GWHGAORA053703, GWHGAORA053732, GWHGAORA053825, GWHGAORA054865,
GWHGAORA055788, GWHGAORA055821, GWHGAORA056643, GWHGAORA056856, GWHGAORA057295, GWHGAORA060722, GWHGAORA061902, GWHGAORA062323, GWHGAORA063965, GWHGAORA064313

Identifier: 50.3
Parent bin: Enzyme classification
Child terms with annotated genes: Enzyme classification > EC_3 hydrolases > EC_3.1 hydrolase acting on ester bond (62); Enzyme classification > EC_3 hydrolases > EC_3.2 glycosylase (385); Enzyme classification > EC_3 hydrolases > EC_3.3 hydrolase acting on ether bond (2); Enzyme classification > EC_3 hydrolases > EC_3.4 hydrolase acting on peptide bond (peptidase) (127); Enzyme classification > EC_3 hydrolases > EC_3.5 hydrolase acting on carbon-nitrogen bond, other than peptide bond (6); Enzyme classification > EC_3 hydrolases > EC_3.6 hydrolase acting on acid anhydride (60)
